Carbohydrate-active enzymes of one genome, by CAZy family (locus or protein name [GenBank protein]).
Glycoside Hydrolases (GH) in 12 proteins; GlycosylTransferases (GT) in 21 proteins; Polysaccharide Lyases (PL) in 2 proteins; Carbohydrate Esterases (CE) in 2 proteins; Carbohydrate-Binding Modules (CBM) in 3 proteins

GH1
  SAA6159_00244 (BglA) [ADL22200.1]
  SAA6159_02100 (LacG) [ADL24022.1]
GH13
  SAA6159_00424 (TreC) [ADL22381.1]
  SAA6159_01436 (MalA) [ADL23372.1]
GH32
  SAA6159_01954 (ScrB) [ADL23881.1]
GH73
  SAA6159_02540 [ADL24454.1]
  SAA6159_02210 (LytA) [ADL24132.1]
  SAA6159_01696 [ADL23630.1]
  SAA6159_00909 [ADL22856.1]
GH170
  SAA6159_00172 [ADL22128.1]
GHnc
  SAA6159_02009 (SceD) [ADL23934.1]
  SAA6159_01884 [ADL23810.1]
GT2
  SAA6159_00595 (TagX) [ADL22543.1]
  SAA6159_02459 [ADL24376.1]
  SAA6159_00235 [ADL22191.1]
  SAA6159_02562 (IcaA) [ADL24476.1]
  SAA6159_00659 [ADL22607.1]
GT4
  SAA6159_00892 [ADL22839.1]
  SAA6159_00519 [ADL22471.1]
  SAA6159_00144 [ADL22100.1]
  SAA6159_01323 [ADL23262.1]
  SAA6159_00518 [ADL22470.1]
  SAA6159_02544 [ADL24458.1]
  SAA6159_00113 [ADL22071.1]
GT8
  SAA6159_02543 [ADL24457.1]
GT26
  SAA6159_00591 (WecG) [ADL22539.1]
GT28
  SAA6159_01285 (MurG) [ADL23224.1]
  SAA6159_00873 (YpfP) [ADL22820.1]
GT51
  SAA6159_01653 (MrcB) [ADL23587.1]
  SAA6159_01805 [ADL23732.1]
  SAA6159_01315 (Pbp2) [ADL23254.1]
GT119
  SAA6159_00968 (FtsW) [ADL22915.1]
  SAA6159_01998 [ADL23923.1]
PL8
  SAA6159_01731 [ADL23664.1]
  SAA6159_02114 [ADL24036.1]
CE4
  SAA6159_02564 [ADL24478.1]
CE9
  SAA6159_00656 (NagA) [ADL22604.1]
CBM50
  SAA6159_01102 (LytN) [ADL23046.1]
CBM50+CBM50
  SAA6159_00619 [ADL22567.1]
CBM50+CBM50+CBM50
  SAA6159_00414 [ADL22371.1]

This is Staphylococcus aureus subsp. aureus JKD6159.